Serine biosynthesis in Aquihabitans G128

Genome GCF_019048865.1 (Actinomycetota); 4 of 4 orthologous groups present.

- SerA, Phosphoglycerate dehydrogenase (COG0111; EC 1.1.1.95): KSP35_RS02605 (WP_216998686.1, 309 aa), KSP35_RS10040 (WP_217001420.1, 521 aa)
- SerC, Phosphoserine aminotransferase (COG1932; EC 2.6.1.52): KSP35_RS10055 (WP_217001424.1, 379 aa)
- SerB, Phosphoserine phosphatase (COG0560; EC 3.1.3.3): KSP35_RS00235 (WP_216998254.1, 209 aa), KSP35_RS02570 (WP_216998680.1, 782 aa), KSP35_RS04930 (WP_254126994.1, 472 aa), KSP35_RS10560 (WP_217001603.1, 206 aa), KSP35_RS17260 (WP_216997042.1, 262 aa)
- GlyA, Glycine/serine hydroxymethyltransferase (COG0112; EC 2.1.2.1): KSP35_RS10505 (WP_217001582.1, 414 aa)
